1,6-anhydro-N-acetylmuramate degradation in Marinobacter fuscus

Class: Amino-sugar metabolism. Proteins placed by automatic annotation (unreviewed entries).

Member: anhydro-N-acetylmuramic acid kinase (EC 2.7.1.170). Genes: anmK (C7H09_04070, A0A2T1KRX8)
  1,6-anhydro-N-acetyl-beta-muramate + ATP + H2O = N-acetyl-D-muramate 6-phosphate + ADP + H(+) [RHEA:24952]
